Thymidylate biosynthesis in Borrelia hermsii HS1

Genome GCF_001660005.1 (Spirochaetota); 2 of 7 orthologous groups present.

- ThyX, Thymidylate synthase, FAD-dependent (COG1351; EC 2.1.1.148): AXX13_RS04670 (WP_064536601.1, 272 aa), AXX13_RS05580 (WP_015633360.1, 279 aa)
- Tmk, Thymidylate kinase (COG0125; EC 2.7.4.9): AXX13_RS04025 (WP_043924500.1, 202 aa)
Not found in this genome: NrdD (COG1328), Dcd (COG0717), Dut (COG0756), Dut2 (COG4508), ThyA (COG0207)
